MapMan bin: Cellular respiration > oxidative phosphorylation > NADH dehydrogenase complex > non-core components > NduFS5 component
Species: Chondrus crispus
Database: MapMan bin assignment (Mercator4 X4, Ensembl Plants 39)
Identifier: 2.4.1.4.4
Parent bin: Cellular respiration > oxidative phosphorylation > NADH dehydrogenase complex > non-core components

Genes assigned to this bin (1):
- CHC_T00004832001 (hypothetical protein)
